Pentose and glucuronate interconversion in Tropicimonas sediminicola

Class: Carbohydrate metabolism. Proteins placed by automatic annotation (unreviewed entries).

Member: mannonate dehydratase (EC 4.2.1.8). Genes: uxuA (SAMN05421757_101687, A0A239D730)
  D-mannonate = 2-dehydro-3-deoxy-D-gluconate + H2O [RHEA:20097]
Member: glucuronate isomerase (EC 5.3.1.12). Genes: uxaC (SAMN05421757_10721, A0A239KBR8)
  aldehydo-D-galacturonate = keto-D-tagaturonate [RHEA:27702]
  D-glucuronate = D-fructuronate [RHEA:13049]
